TRNA-queuosine biosynthesis in Rhodospirillum rubrum ATCC 11170

Class: tRNA modification. Proteins placed by automatic annotation (unreviewed entries).

Member: tRNA-guanosine(34) preQ1 transglycosylase (EC 2.4.2.29). Genes: tgt (Rru_A0280, Q2RXR0)
  7-aminomethyl-7-carbaguanine + guanosine(34) in tRNA = 7-aminomethyl-7-carbaguanosine(34) in tRNA + guanine [RHEA:24104]
Member: epoxyqueuosine reductase (EC 1.17.99.6). Genes: queG (Rru_A0279, Q2RXR1)
  epoxyqueuosine(34) in tRNA + AH2 = queuosine(34) in tRNA + A + H2O [RHEA:32159]
